One subsystem of EMBL GEMs Chlamydia avium 10DC88, a genome-scale metabolic model of Chlamydia avium 10DC88: 30 reactions and 5 genes.
The model file names no subsystems; reactions are grouped by the subsystem or pathway that their identifiers have in BiGG, VMH, KEGG or MetaCyc, so a group may be only a fragment of its pathway.

1. 4 aminobutyrate reversible transport in via proton symport
   4-Aminobutanoate [extracellular space] + H+ [extracellular space] <-> 4-Aminobutanoate [cytosol] + H+ [cytosol]

2. Acetaldehyde reversible transport
   Acetaldehyde [extracellular space] <-> Acetaldehyde [cytosol]
   Genes: none (spontaneous)

3. 2 oxoglutarate reversible transport via symport
   2-Oxoglutarate [extracellular space] + H+ [extracellular space] <-> 2-Oxoglutarate [cytosol] + H+ [cytosol]
   Genes: WP_020356279.1

4. L alanine reversible transport via proton symport
   L-Alanine [extracellular space] + H+ [extracellular space] <-> L-Alanine [cytosol] + H+ [cytosol]
   Genes: WP_035392679.1

5. Alanine-Sodium symporter
   L-Alanine [extracellular space] + Sodium [extracellular space] -> L-Alanine [cytosol] + Sodium [cytosol]
   Genes: WP_020355909.1 or WP_035392679.1

6. D arabinose reversible transport
   D Arabinose [extracellular space] <-> D Arabinose [cytosol]

7. Aspartate transport via proton symport (2 H)
   L-Aspartate [extracellular space] + 2 H+ [extracellular space] -> L-Aspartate [cytosol] + 2 H+ [cytosol]
   Genes: WP_038499991.1

8. Butyrate transport via proton symport, reversible
   Butyrate (n-C4:0) [extracellular space] + H+ [extracellular space] <-> Butyrate (n-C4:0) [cytosol] + H+ [cytosol]

9. Benzoate transport (diffusion)
   Benzoate [extracellular space] <-> Benzoate [cytosol]
   Genes: none (spontaneous)

10. CO2 transporter via diffusion
   CO2 [extracellular space] <-> CO2 [cytosol]
   Genes: none (spontaneous)

11. M-diaminopimelic acid ABC transport
   ATP [cytosol] + H2O [cytosol] + Meso-2,6-Diaminoheptanedioate [extracellular space] -> Meso-2,6-Diaminoheptanedioate [cytosol] + ADP [cytosol] + H+ [cytosol] + Phosphate [cytosol]

12. Ethanolamine transport via diffusion  extracellular
   Ethanolamine [extracellular space] <-> Ethanolamine [cytosol]

13. Ethanol reversible transport
   Ethanol [extracellular space] <-> Ethanol [cytosol]

14. Fumarate transport via proton symport (2 H)
   Fumarate [extracellular space] + 2 H+ [extracellular space] -> Fumarate [cytosol] + 2 H+ [cytosol]
   Genes: WP_038499991.1

15. Glyceraldehyde facilitated diffusion
   D-Glyceraldehyde [extracellular space] <-> D-Glyceraldehyde [cytosol]

16. Glycerol transport via channel
   Glycerol [cytosol] <-> Glycerol [extracellular space]

17. Glycine reversible transport via proton symport
   Glycine [extracellular space] + H+ [extracellular space] <-> Glycine [cytosol] + H+ [cytosol]
   Genes: WP_035392679.1

18. H2O transport via diffusion
   H2O [extracellular space] <-> H2O [cytosol]
   Genes: none (spontaneous)

19. H2St
   Hydrogen sulfide [extracellular space] <-> Hydrogen sulfide [cytosol]
   Genes: none (spontaneous)

20. Malate transport via proton symport (2 H)
   2 H+ [extracellular space] + L-Malate [extracellular space] -> 2 H+ [cytosol] + L-Malate [cytosol]
   Genes: WP_038499991.1

21. Methanol diffusion
   Methanol [extracellular space] <-> Methanol [cytosol]

22. L methionine reversible transport via proton symport
   H+ [extracellular space] + L-Methionine [extracellular space] <-> H+ [cytosol] + L-Methionine [cytosol]

23. Ammonia reversible transport
   Ammonium [extracellular space] <-> Ammonium [cytosol]
   Genes: none (spontaneous)

24. Nmntp
   H+ [extracellular space] + NMN [extracellular space] -> H+ [cytosol] + NMN [cytosol]

25. O2 transport  diffusion
   O2 [extracellular space] <-> O2 [cytosol]
   Genes: none (spontaneous)

26. Phosphate reversible transport via symport
   H+ [extracellular space] + Phosphate [extracellular space] <-> H+ [cytosol] + Phosphate [cytosol]
   Genes: WP_038501115.1

27. Succinate transport via proton symport (2 H)
   2 H+ [extracellular space] + Succinate [extracellular space] -> 2 H+ [cytosol] + Succinate [cytosol]
   Genes: WP_038499991.1

28. Succinate transport via proton symport
   H+ [extracellular space] + Succinate [extracellular space] <-> H+ [cytosol] + Succinate [cytosol]
   Genes: WP_020356279.1 or WP_038499991.1

29. Thiamine transport in via proton symport
   H+ [extracellular space] + Thiamin [extracellular space] -> H+ [cytosol] + Thiamin [cytosol]

30. Uracil transport via facilated diffusion
   Uracil [extracellular space] <-> Uracil [cytosol]

Genes: WP_020356279.1, WP_035392679.1, WP_020355909.1, WP_038499991.1, WP_038501115.1

Subsystem: Transport, extracellular